Starch and sucrose metabolism - Scytonema sp. HK-05
KEGG pathway scyt00500
Organism: Scytonema sp. HK-05 (Prokaryotes > Bacteria > Cyanobacteriota > Scytonema)
Derived from the reference map by orthology, which does not show that the pathway is active here.
Class: Metabolism > Carbohydrate metabolism

Trehalose biosynthesis, D-glucose-1P => trehalose (module M00565, complete in this genome):
1. D-Glucose 1-phosphate => ADP-glucose. ATP + D-Glucose 1-phosphate <=> Diphosphate + ADP-glucose (R00948, EC 2.7.7.27). Catalysed by glucose-1-phosphate adenylyltransferase: SAMD_40220.
2. ADP-glucose => Amylose. ADP-glucose + Amylose <=> ADP + Amylose (R02421, EC 2.4.1.21). Catalysed by starch synthase: glgA_1 (SAMD_02590), glgA_2 (SAMD_38590).
3. Amylose <=> Starch (R02110, EC 2.4.1.18). Catalysed by 1,4-alpha-glucan branching enzyme: SAMD_56960; 1,4-alpha-glucan branching enzyme: SAMD_15800.
4. Starch => Maltodextrin. Starch + n H2O <=> (n+1) Maltodextrin (R11261, EC 3.2.1.68). Catalysed by isoamylase: SAMD_44100, SAMD_77150, SAMD_80690.
5. Maltodextrin <=> 1-alpha-D-[(1->4)-alpha-D-Glucosyl](n-1)-alpha-D-glucopyranoside (R01824, EC 5.4.99.15). Catalysed by (1->4)-alpha-D-glucan 1-alpha-D-glucosylmutase: SAMD_44080.
6. 1-alpha-D-[(1->4)-alpha-D-Glucosyl](n-1)-alpha-D-glucopyranoside => alpha,alpha-Trehalose. 1-alpha-D-[(1->4)-alpha-D-Glucosyl](n-1)-alpha-D-glucopyranoside + H2O <=> alpha,alpha-Trehalose + Maltodextrin (R11256, EC 3.2.1.141). Catalysed by maltooligosyltrehalose trehalohydrolase: SAMD_44090.

Glycogen degradation, glycogen => glucose-6P (module M00855, partly present):
1. Starch => D-Glucose 1-phosphate. Starch + Orthophosphate <=> Amylose + D-Glucose 1-phosphate (R02111, EC 2.4.1.1). Catalysed by glycogen phosphorylase: SAMD_36870, SAMD_42190, SAMD_67330; 4-alpha-glucanotransferase: SAMD_22750, SAMD_76910.
2. D-Glucose 1-phosphate <=> D-Glucose 6-phosphate (R08639, EC 5.4.2.2). Catalysed by phosphoglucomutase: SAMD_37010.

Further reactions:
* D-Glucose 1-phosphate => UDP-glucose. UTP + D-Glucose 1-phosphate <=> Diphosphate + UDP-glucose (R00289, EC 2.7.7.9). Catalysed by UTP--glucose-1-phosphate uridylyltransferase: SAMD_69630; UTP---glucose-1-phosphate uridylyltransferase: SAMD_30450.
* D-Glucose 1-phosphate => CDP-glucose. CTP + D-Glucose 1-phosphate <=> Diphosphate + CDP-glucose (R00956, EC 2.7.7.33). Catalysed by glucose-1-phosphate cytidylyltransferase: SAMD_46100, SAMD_63360.
* D-Glucose => D-Glucose 6-phosphate. ATP + D-Glucose <=> ADP + D-Glucose 6-phosphate (R00299, EC 2.7.1.2). Catalysed by glucokinase: SAMD_15980; glucokinase: SAMD_12020, SAMD_52190.
* D-Glucose 6-phosphate <=> D-Fructose 6-phosphate (R00771, EC 5.3.1.9). Catalysed by glucose-6-phosphate isomerase: SAMD_24770; transaldolase / glucose-6-phosphate isomerase: tal_2 (SAMD_75830), tal_3 (SAMD_76430).
* Cellobiose => D-Glucose. Cellobiose + H2O <=> 2 D-Glucose (R00306, EC 3.2.1.21). Catalysed by beta-glucosidase: SAMD_29890; beta-glucosidase: SAMD_56630.
* Cellulose => Cellodextrin. Cellulose + H2O <=> Cellulose + Cellodextrin (R11307, EC 3.2.1.4). Catalysed by endoglucanase: SAMD_23510, SAMD_39570.
* Cellodextrin => Cellobiose + D-Glucose. Cellodextrin + (n-2) H2O <=> (n-2) D-Glucose + Cellobiose (R02887, EC 3.2.1.21). Catalysed by beta-glucosidase: SAMD_29890; beta-glucosidase: SAMD_56630.
* Cellodextrin <=> Cellobiose (R11308, EC 3.2.1.4). Catalysed by endoglucanase: SAMD_23510, SAMD_39570.
* Starch <=> Dextrin + Maltose (R02112, EC 3.2.1.1, 3.2.1.133). Catalysed by cyclomaltodextrinase / maltogenic alpha-amylase / neopullulanase: SAMD_41870; maltose alpha-D-glucosyltransferase / alpha-amylase: SAMD_44260.
* Maltose => D-Glucose. Maltose + H2O <=> 2 D-Glucose (R00028, EC 3.2.1.20). Catalysed by alpha-glucosidase: SAMD_50450, SAMD_54210.
* Maltose <=> alpha,alpha-Trehalose (R01557, EC 5.4.99.16). Catalysed by maltose alpha-D-glucosyltransferase / alpha-amylase: SAMD_44260.
* Maltose => D-Glucose + Amylose. Amylose + n D-Glucose <=> n Maltose (R05196, EC 2.4.1.25). Catalysed by 4-alpha-glucanotransferase: SAMD_22750, SAMD_76910.
* Starch <=> Cyclomaltodextrin (R11260, EC 2.4.1.19). Catalysed by cyclomaltodextrin glucanotransferase: SAMD_57270.
* Cyclomaltodextrin => Maltodextrin. Cyclomaltodextrin + H2O <=> Maltodextrin (R03122, EC 3.2.1.54). Catalysed by cyclomaltodextrinase / maltogenic alpha-amylase / neopullulanase: SAMD_41870.
* Maltodextrin => Maltose. Maltodextrin + H2O <=> Maltose (R11262, EC 3.2.1.1, 3.2.1.133). Catalysed by cyclomaltodextrinase / maltogenic alpha-amylase / neopullulanase: SAMD_41870; maltose alpha-D-glucosyltransferase / alpha-amylase: SAMD_44260.
* UDP-glucose => Sucrose 6'-phosphate. UDP-glucose + D-Fructose 6-phosphate <=> UDP + Sucrose 6'-phosphate (R00766, EC 2.4.1.14). Catalysed by sucrose-phosphate synthase: SAMD_61580.
* Sucrose 6'-phosphate => Sucrose. Sucrose 6'-phosphate + H2O <=> Sucrose + Orthophosphate (R00805, EC 3.1.3.24). Catalysed by sucrose-6-phosphatase: SAMD_50970.
* Sucrose => D-Glucose + D-Fructose. Sucrose + H2O <=> D-Fructose + D-Glucose (R00801, EC 3.2.1.20, 3.2.1.26). Catalysed by alpha-glucosidase: SAMD_50450, SAMD_54210; beta-fructofuranosidase: SAMD_13430.
* D-Fructose => D-Fructose 6-phosphate. ATP + D-Fructose <=> ADP + D-Fructose 6-phosphate (R00760, EC 2.7.1.4). Catalysed by fructokinase: SAMD_12280.
* D-Fructose + UDP-glucose => Sucrose. UDP-glucose + D-Fructose <=> UDP + Sucrose (R00806, EC 2.4.1.13). Catalysed by sucrose synthase: SAMD_09880, SAMD_57680.
* Sucrose 6-phosphate => D-Fructose + D-Glucose 6-phosphate. Sucrose 6-phosphate + H2O <=> D-Fructose + D-Glucose 6-phosphate (R03921, EC 3.2.1.26). Catalysed by beta-fructofuranosidase: SAMD_13430.
* Sucrose => D-Fructose + Amylose. Sucrose + Amylose <=> D-Fructose + Amylose (R01823, EC 2.4.1.4). Catalysed by amylosucrase: SAMD_58210.
* beta-D-Glucoside => D-Glucose. beta-D-Glucoside + H2O <=> D-Glucose + ROH (R03527, EC 3.2.1.21). Catalysed by beta-glucosidase: SAMD_29890; beta-glucosidase: SAMD_56630.

Modules complete in this genome:
* Trehalose biosynthesis, D-glucose-1P => trehalose (M00565)
* Glycogen biosynthesis, glucose-1P => glycogen/starch (M00854)
